Valine, leucine and isoleucine biosynthesis - Puccinia triticina (wheat leaf rust)
KEGG pathway ptrc00290
Organism: Puccinia triticina (wheat leaf rust) (Eukaryotes > Fungi > Basidiomycetes > Pucciniomycetes)
Projected from a reference pathway through KEGG orthologs, so not all of it need apply to this organism.
Class: Metabolism > Amino acid metabolism

[Valine/isoleucine biosynthesis, pyruvate => valine / 2-oxobutanoate => isoleucine (module M00019, complete in this genome)]
Step 1: Pyruvate => (S)-2-Acetolactate. (S)-2-Acetolactate + CO2 <=> 2 Pyruvate (R00226, EC 2.2.1.6). Catalysed by acetolactate synthase I/II/III large subunit: PtA15_11A477, PtA15_5A878; acetolactate synthase I/III small subunit: PtA15_2A351.
Step 2: (S)-2-Acetolactate <=> 3-Hydroxy-3-methyl-2-oxobutanoic acid (R05071, EC 1.1.1.86). Catalysed by ketol-acid reductoisomerase: PtA15_11A542.
Step 3: 3-Hydroxy-3-methyl-2-oxobutanoic acid <=> (R)-2,3-Dihydroxy-3-methylbutanoate. (R)-2,3-Dihydroxy-3-methylbutanoate + NADP+ <=> 3-Hydroxy-3-methyl-2-oxobutanoic acid + NADPH + H+ (R04440, EC 1.1.1.86). Catalysed by ketol-acid reductoisomerase: PtA15_11A542.
- Alternative to steps 2-3: (S)-2-Acetolactate => (R)-2,3-Dihydroxy-3-methylbutanoate. (R)-2,3-Dihydroxy-3-methylbutanoate + NADP+ <=> (S)-2-Acetolactate + NADPH + H+ (R04439, EC 1.1.1.86). Catalysed by ketol-acid reductoisomerase: PtA15_11A542.
Step 4: (R)-2,3-Dihydroxy-3-methylbutanoate => 3-Methyl-2-oxobutanoic acid. (R)-2,3-Dihydroxy-3-methylbutanoate <=> 3-Methyl-2-oxobutanoic acid + H2O (R04441, EC 4.2.1.9). Catalysed by dihydroxy-acid dehydratase: PtA15_8A414.
Step 5: 3-Methyl-2-oxobutanoic acid => L-Valine. L-Valine + 2-Oxoglutarate <=> 3-Methyl-2-oxobutanoic acid + L-Glutamate (R01214, EC 2.6.1.42). Catalysed by branched-chain amino acid aminotransferase: PtA15_4A268.
Step 6: New starting compound: 2-Oxobutanoate => (S)-2-Aceto-2-hydroxybutanoate. Pyruvate + 2-Oxobutanoate <=> (S)-2-Aceto-2-hydroxybutanoate + CO2 (R08648, EC 2.2.1.6). Catalysed by acetolactate synthase I/II/III large subunit: PtA15_11A477, PtA15_5A878; acetolactate synthase I/III small subunit: PtA15_2A351.
Step 7: (S)-2-Aceto-2-hydroxybutanoate <=> (R)-3-Hydroxy-3-methyl-2-oxopentanoate (R05069, EC 1.1.1.86). Catalysed by ketol-acid reductoisomerase: PtA15_11A542.
Step 8: (R)-3-Hydroxy-3-methyl-2-oxopentanoate <=> (R)-2,3-Dihydroxy-3-methylpentanoate. (R)-2,3-Dihydroxy-3-methylpentanoate + NADP+ <=> (R)-3-Hydroxy-3-methyl-2-oxopentanoate + NADPH + H+ (R05068, EC 1.1.1.86). Catalysed by ketol-acid reductoisomerase: PtA15_11A542.
Step 9: (R)-2,3-Dihydroxy-3-methylpentanoate => (S)-3-Methyl-2-oxopentanoic acid. (R)-2,3-Dihydroxy-3-methylpentanoate <=> (S)-3-Methyl-2-oxopentanoic acid + H2O (R05070, EC 4.2.1.9). Catalysed by dihydroxy-acid dehydratase: PtA15_8A414.
Step 10: (S)-3-Methyl-2-oxopentanoic acid => L-Isoleucine. L-Isoleucine + 2-Oxoglutarate <=> (S)-3-Methyl-2-oxopentanoic acid + L-Glutamate (R02199, EC 2.6.1.42). Catalysed by branched-chain amino acid aminotransferase: PtA15_4A268.

[Leucine biosynthesis, 2-oxoisovalerate => 2-oxoisocaproate (module M00432, complete in this genome)]
Step 1: 3-Methyl-2-oxobutanoic acid + Acetyl-CoA => alpha-Isopropylmalate. alpha-Isopropylmalate + CoA <=> Acetyl-CoA + 3-Methyl-2-oxobutanoic acid + H2O (R01213, EC 2.3.3.13). Catalysed by 2-isopropylmalate synthase: PtA15_7A184.
Step 2: alpha-Isopropylmalate <=> (2R,3S)-3-Isopropylmalate. alpha-Isopropylmalate <=> 2-Isopropylmaleate + H2O (R03968, EC 4.2.1.33). Catalysed by 3-isopropylmalate dehydratase: PtA15_11A533, PtA15_1A961. Then: (2R,3S)-3-Isopropylmalate <=> 2-Isopropylmaleate + H2O (R04001, EC 4.2.1.33). Catalysed by 3-isopropylmalate dehydratase: PtA15_11A533, PtA15_1A961.
Step 3: (2R,3S)-3-Isopropylmalate => 4-Methyl-2-oxopentanoate. (2R,3S)-3-Isopropylmalate + NAD+ <=> (2S)-2-Isopropyl-3-oxosuccinate + NADH + H+ (R04426, EC 1.1.1.85). Catalysed by 3-isopropylmalate dehydrogenase: PtA15_2A781, PtA15_4A414. Then: 4-Methyl-2-oxopentanoate + CO2 <=> (2S)-2-Isopropyl-3-oxosuccinate (R01652). Non-enzymatic.

[Further reactions]
- L-Threonine => 2-Oxobutanoate. L-Threonine <=> 2-Oxobutanoate + Ammonia (R00996, EC 4.3.1.19). Catalysed by threonine dehydratase: PtA15_7A13.
- D-erythro-3-Methylmalate => 2-Oxobutanoate. 2-Oxobutanoate + CO2 + NADH + H+ <=> D-erythro-3-Methylmalate + NAD+ (R00994, EC 1.1.1.85). Catalysed by 3-isopropylmalate dehydrogenase: PtA15_2A781, PtA15_4A414.
- L-Leucine <=> 4-Methyl-2-oxopentanoate. L-Leucine + 2-Oxoglutarate <=> 4-Methyl-2-oxopentanoate + L-Glutamate (R01090, EC 2.6.1.42). Catalysed by branched-chain amino acid aminotransferase: PtA15_4A268.

[Modules complete in this genome]
- Valine/isoleucine biosynthesis, pyruvate => valine / 2-oxobutanoate => isoleucine (M00019)
- Isoleucine biosynthesis, threonine => 2-oxobutanoate => isoleucine (M00570)
- Leucine biosynthesis, 2-oxoisovalerate => 2-oxoisocaproate (M00432)
